Protein homeostasis > autophagy > phagophore expansion > membrane shuttling > ATG9-2-18 membrane-recruiting complex
Malus domestica, MapMan bin assignment (PLAZA 5.0)

Identifier: 19.3.3.5.1
Parent bin: Protein homeostasis > autophagy > phagophore expansion > membrane shuttling
Child terms with annotated genes: Protein homeostasis > autophagy > phagophore expansion > membrane shuttling > ATG9-2-18 membrane-recruiting complex > component ATG9 (2); Protein homeostasis > autophagy > phagophore expansion > membrane shuttling > ATG9-2-18 membrane-recruiting complex > component ATG2 (2); Protein homeostasis > autophagy > phagophore expansion > membrane shuttling > ATG9-2-18 membrane-recruiting complex > component ATG18 (16)

Protein homeostasis > autophagy > phagophore expansion > membrane shuttling > ATG9-2-18 membrane-recruiting complex > component ATG9 (2):
- MD05G1199600
- MD10G1185900

Protein homeostasis > autophagy > phagophore expansion > membrane shuttling > ATG9-2-18 membrane-recruiting complex > component ATG2 (2):
MD05G1079500 MD10G1093800

Protein homeostasis > autophagy > phagophore expansion > membrane shuttling > ATG9-2-18 membrane-recruiting complex > component ATG18 (16):
MD03G1283100 MD12G1216000 MD11G1303400 MD12G1215700 MD16G1259300 MD04G1212000 MD03G1272800 MD11G1227300 MD11G1293800 MD01G1171900 MD04G1202000 MD12G1215900 MD07G1238000 MD03G1212200 MD12G1215800 MD12G1226700
